A KEGG organism pathway
Organism: Saccharomyces cerevisiae (budding yeast) (Eukaryotes > Fungi > Ascomycetes > Saccharomycetes)

Genes
  FUN26 (YAL022C): nucleoside transmembrane transporter FUN26 [K15014]
  SWH1 (YAR042W): oxysterol-binding protein related protein SWH1 [K20456]
  APL3 (YBL037W): Apl3p [K11824]
  VMA2 (YBR127C): H(+)-transporting V1 sector ATPase subunit B [K02147]
  ATG42 (YBR139W): carboxypeptidase C [K13289; EC 3.4.16.5]
  APM3 (YBR288C): Apm3p [K12398]
  VMA9 (YCL005W-A): H(+)-transporting V0 sector ATPase subunit E [K02153]
  ERS1 (YCR075C): cystinosin-like protein ERS1 [K12386]
  OSH2 (YDL019C): oxysterol-binding protein related protein OSH2 [K20456]
  VAM6 (YDL077C): Vam6p [K20183]
  VMA1 (YDL185W): H(+)-transporting V1 sector ATPase subunit A [K02145; EC 7.1.2.2]
  VPS41 (YDR080W): Vps41p [K20184]
  GGA1 (YDR358W): ubiquitin-binding protein [K12404]
  VMA3 (YEL027W): H(+)-transporting V0 sector ATPase subunit C [K02155]
  VMA8 (YEL051W): H(+)-transporting V1 sector ATPase subunit D [K02149]
  FAB1 (YFR019W): 1-phosphatidylinositol-3-phosphate 5-kinase [K00921; EC 2.7.1.150]
  CHC1 (YGL206C): clathrin heavy chain [K04646]
  VMA7 (YGR020C): H(+)-transporting V1 sector ATPase subunit F [K02151]
  TEL2 (YGR099W): Tel2p [K11137]
  GTR2 (YGR163W): Ras-related GTP-binding protein C/D [K16186]
  APL6 (YGR261C): Apl6p [K12397]
  VPS29 (YHR012W): retromer subunit VPS29 [K18467]
  VMA16 (YHR026W): H(+)-transporting V0 sector ATPase subunit c'' [K03661]
  VMA10 (YHR039C-A): H(+)-transporting V1 sector ATPase subunit G [K02152]
  OSH3 (YHR073W): oxysterol-binding protein related protein OSH3 [K20463]
  GGA2 (YHR108W): phosphatidylinositol 4-phosphate-binding protein [K12404]
  KOG1 (YHR186C): ubiquitin-binding TORC1 subunit KOG1 [K07204]
  APS3 (YJL024C): Aps3p [K12399]
  PEP8 (YJL053W): retromer subunit PEP8 [K18466]
  YHC3 (YJL059W): amino acid transporter YHC3 [K12389]
  VPS35 (YJL154C): retromer subunit VPS35 [K18468]
  APL1 (YJR005W): Apl1p [K11825]
  RAV1 (YJR033C): Rav1p [K24155]
  APS2 (YJR058C): Aps2p [K11827]
  TOR1 (YJR066W): phosphatidylinositol kinase-related protein kinase TOR1 [K07203; EC 2.7.11.1]
  TTI1 (YKL033W): Tti1p [K20403]
  VMA5 (YKL080W): H(+)-transporting V1 sector ATPase subunit C [K02148]
  APL2 (YKL135C): Apl2p [K12392]
  TGL1 (YKL140W): sterol esterase [K01052; EC 3.1.1.13]
  AVT3 (YKL146W): Avt3p [K14209]
  TOR2 (YKL203C): phosphatidylinositol kinase-related protein kinase TOR2 [K07203; EC 2.7.11.1]
  VPS13 (YLL040C): membrane morphogenesis protein VPS13 [K19525]
  PEP3 (YLR148W): tethering complex subunit PEP3 [K20181]
  APS1 (YLR170C): Aps1p [K12394]
  VPS33 (YLR396C): tethering complex ATP-binding subunit VPS33 [K20182]
  VMA6 (YLR447C): H(+)-transporting V0 sector ATPase subunit D [K02146]
  YPT7 (YML001W): Rab family GTPase YPT7 [K07897; EC 3.6.5.2]
  GTR1 (YML121W): Ras-related GTP-binding protein A/B [K16185]
  STV1 (YMR054W): H(+)-transporting V0 sector ATPase subunit A [K02154]
  PEP5 (YMR231W): tethering complex subunit PEP5 [K20179]
  PRC1 (YMR297W): carboxypeptidase C PRC1 [K13289; EC 3.4.16.5]
  LST8 (YNL006W): TOR complex subunit LST8 [K08266]
  AVT4 (YNL101W): Avt4p [K14209]
  FIG4 (YNL325C): phosphatidylinositol-3,5-bisphosphate 5-phosphatase [K22913; EC 3.1.3.-]
  APM4 (YOL062C): Apm4p [K11826]
  VPH1 (YOR270C): H(+)-transporting V0 sector ATPase subunit A [K02154]
  VMA4 (YOR332W): H(+)-transporting V1 sector ATPase subunit E [K02150]
  NCR1 (YPL006W): sphingolipid transporter [K12385]
  VPS16 (YPL045W): tethering complex subunit VPS16 [K20180]
  APL5 (YPL195W): Apl5p [K12396]
  VMA11 (YPL234C): H(+)-transporting V0 sector ATPase subunit c' [K02155]
  APM1 (YPL259C): Apm1p [K12393]
  APL4 (YPR029C): Apl4p [K12391]
  VMA13 (YPR036W): H(+)-transporting V1 sector ATPase subunit H [K02144]
  MRL1 (YPR079W): Mrl1p [K10089]

Name of this pathway: Lysosome - Saccharomyces cerevisiae (budding yeast)
KEGG pathway sce04142
Class: Cellular Processes > Transport and catabolism

Lysosomes are membrane-delimited organelles in animal cells serving as the cell's main digestive compartment to which all sorts of macromolecules are delivered for degradation. They contain more than 40 hydrolases in an acidic environment (pH of about 5). After synthesis in the ER, lysosomal enzymes are decorated with mannose-6-phosphate residues, which are recognized by mannose-6-phosphate receptors in the trans-Golgi network. They are packaged into clathrin-coated vesicles and are transported to late endosomes. Substances for digestion are acquired by the lysosomes via a series of processes including endocytosis, phagocytosis, and autophagy.
